Chorismate biosynthesis in Faecalicatena contorta

Class: Metabolic intermediate biosynthesis. Proteins placed by automatic annotation (unreviewed entries).

Sub-pathway: chorismate from D-erythrose 4-phosphate and phosphoenolpyruvate
Step 1 of 7: 3-deoxy-7-phosphoheptulonate synthase (EC 2.5.1.54). Genes: SAMN05216529_101149 (A0A316A298)
  D-erythrose 4-phosphate + phosphoenolpyruvate + H2O = 7-phospho-2-dehydro-3-deoxy-D-arabino-heptonate + phosphate [RHEA:14717]
Step 2 of 7: 3-dehydroquinate synthase (EC 4.2.3.4). Genes: aroB (SAMN05216529_12819, A0A315ZN81)
  7-phospho-2-dehydro-3-deoxy-D-arabino-heptonate = 3-dehydroquinate + phosphate [RHEA:21968]
Step 3 of 7: 3-dehydroquinate dehydratase (EC 4.2.1.10). Genes: aroD (SAMN05216529_10264, A0A316A112)
  3-dehydroquinate = 3-dehydroshikimate + H2O [RHEA:21096]
Step 4 of 7: shikimate dehydrogenase (NADP(+)) (EC 1.1.1.25). Genes: aroE (SAMN05216529_12818, A0A315ZMI6)
  shikimate + NADP(+) = 3-dehydroshikimate + NADPH + H(+) [RHEA:17737]
Step 4 of 7: shikimate dehydrogenase (NADP(+)) (EC 1.1.1.25); quinate/shikimate dehydrogenase [NAD(P)(+)] (EC 1.1.1.282); quinate/shikimate dehydrogenase (NAD(+)) (EC 1.1.1.24). Genes: aroE (SAMN05216529_10263, A0A316A182)
  shikimate + NADP(+) = 3-dehydroshikimate + NADPH + H(+) [RHEA:17737]
  shikimate + NAD(+) = 3-dehydroshikimate + NADH + H(+) [RHEA:17741]
  L-quinate + NAD(+) = 3-dehydroquinate + NADH + H(+) [RHEA:22364]
Step 4 of 7: shikimate dehydrogenase (NADP(+)) (EC 1.1.1.25); quinate/shikimate dehydrogenase [NAD(P)(+)] (EC 1.1.1.282); quinate/shikimate dehydrogenase (NAD(+)) (EC 1.1.1.24). Genes: aroE (SAMN05216529_10267, A0A316A044), aroE (SAMN05216529_102270, A0A316AN70)
  shikimate + NADP(+) = 3-dehydroshikimate + NADPH + H(+) [RHEA:17737]
  L-quinate + NAD(+) = 3-dehydroquinate + NADH + H(+) [RHEA:22364]
  shikimate + NAD(+) = 3-dehydroshikimate + NADH + H(+) [RHEA:17741]
Step 5 of 7: shikimate kinase (EC 2.7.1.71). Genes: aroK (SAMN05216529_11725, A0A315ZPX8), aroK (SAMN05216529_10583, A0A315ZYK6)
  shikimate + ATP = 3-phosphoshikimate + ADP + H(+) [RHEA:13121]
Step 6 of 7: 3-phosphoshikimate 1-carboxyvinyltransferase (EC 2.5.1.19). Genes: aroA (SAMN05216529_101375, A0A316A2X3)
  3-phosphoshikimate + phosphoenolpyruvate = 5-O-(1-carboxyvinyl)-3-phosphoshikimate + phosphate [RHEA:21256]
Step 7 of 7: chorismate synthase (EC 4.2.3.5). Genes: aroC (SAMN05216529_101599, A0A316A6I6)
  5-O-(1-carboxyvinyl)-3-phosphoshikimate = chorismate + phosphate [RHEA:21020]
